A KEGG organism pathway
Organism: Borreliella americana (Prokaryotes > Bacteria > Spirochaetota > Borreliella)
Genes are placed on KEGG's reference pathway by orthology. The organism may not use every step.

[Interactions and regulation (reference wiring, genes placed by orthology)]
* QIA01_00690 [acrA] binds QIA01_00685 [acrB].
* The complex of QIA01_00690 [acrA] + QIA01_00685 [acrB] binds QIA01_00695 [tolC].

[Genes]
* QIA01_03135: LysM peptidoglycan-binding domain-containing protein [K01448; EC 3.5.1.28]
* QIA01_03350: N-acetylmuramoyl-L-alanine amidase [K01448; EC 3.5.1.28]
* QIA01_00690: efflux RND transporter periplasmic adaptor subunit [K03585]
* QIA01_00685: efflux RND transporter permease subunit [K18138]
* QIA01_00695: TolC family protein [K12340]

Name of this pathway: Cationic antimicrobial peptide (CAMP) resistance - Borreliella americana
KEGG pathway bame01503
Class: Human Diseases > Drug resistance: antimicrobial
